Glycolysis in Plantimonas leprariae

Class: Carbohydrate degradation. Proteins placed by automatic annotation (unreviewed entries).

Sub-pathway: D-glyceraldehyde 3-phosphate and glycerone phosphate from D-glucose
Step 2 of 4: glucose-6-phosphate isomerase (EC 5.3.1.9). Genes: pgi (F6X38_00375, A0A7V7PSM8), F6X38_01520 (A0A7V7PT64)
  alpha-D-glucose 6-phosphate = beta-D-fructose 6-phosphate [RHEA:11816]

Sub-pathway: D-glyceraldehyde 3-phosphate from glycerone phosphate
Step 1 of 1: triose-phosphate isomerase (EC 5.3.1.1). Genes: F6X38_03345 (A0A7V7PS27)
  D-glyceraldehyde 3-phosphate = dihydroxyacetone phosphate [RHEA:18585]

Sub-pathway: pyruvate from D-glyceraldehyde 3-phosphate
Step 2 of 5: phosphoglycerate kinase (EC 2.7.2.3). Genes: pgk (F6X38_00275, A0A7V7PSM4)
  (2R)-3-phosphoglycerate + ATP = (2R)-3-phospho-glyceroyl phosphate + ADP [RHEA:14801]
Step 3 of 5: phosphoglycerate mutase (2,3-diphosphoglycerate-dependent) (EC 5.4.2.11); phosphoglycerate mutase (2,3-diphosphoglycerate-independent) (EC 5.4.2.12). Genes: gpmA (F6X38_17600, A0A7V7TVM5)
  (2R)-2-phosphoglycerate = (2R)-3-phosphoglycerate [RHEA:15901]
Step 4 of 5: phosphopyruvate hydratase (EC 4.2.1.11). Genes: eno (F6X38_02820, A0A7V7PS19)
  (2R)-2-phosphoglycerate = phosphoenolpyruvate + H2O [RHEA:10164]
Step 5 of 5: pyruvate kinase (EC 2.7.1.40). Genes: pyk (F6X38_14820, A0A7V7PMU8)
  pyruvate + ATP = phosphoenolpyruvate + ADP + H(+) [RHEA:18157]
